Organism: Psychrobacter piechaudii. Proteins placed by automatic annotation (unreviewed entries).

Member: 4-hydroxybenzoate polyprenyltransferase (EC 2.5.1.39). Genes: ubiA (A1232T_00670, A0A1R4GKK3)
  all-trans-octaprenyl diphosphate + 4-hydroxybenzoate = 4-hydroxy-3-(all-trans-octaprenyl)benzoate + diphosphate [RHEA:27782]
Member: 2-methoxy-6-polyprenyl-1,4-benzoquinol methylase (EC 2.1.1.201); demethylmenaquinone methyltransferase (EC 2.1.1.163). Genes: ubiE (A1232T_01195, A0A1R4GU14)
  a 2-methoxy-6-(all-trans-polyprenyl)benzene-1,4-diol + S-adenosyl-L-methionine = a 5-methoxy-2-methyl-3-(all-trans-polyprenyl)benzene-1,4-diol + S-adenosyl-L-homocysteine + H(+) [RHEA:28286]
  a 2-demethylmenaquinol + S-adenosyl-L-methionine = a menaquinol + S-adenosyl-L-homocysteine + H(+) [RHEA:42640]
Member: 3-demethylubiquinol 3-O-methyltransferase (EC 2.1.1.64); 2-polyprenyl-6-hydroxyphenol methylase (EC 2.1.1.222). Genes: ubiG (A1232T_00791, A0A1R4GN59)
  a 3-demethylubiquinol + S-adenosyl-L-methionine = a ubiquinol + S-adenosyl-L-homocysteine + H(+) [RHEA:44380]
  a 3-(all-trans-polyprenyl)benzene-1,2-diol + S-adenosyl-L-methionine = a 2-methoxy-6-(all-trans-polyprenyl)phenol + S-adenosyl-L-homocysteine + H(+) [RHEA:31411]
Member: 3-demethoxyubiquinol 3-hydroxylase (EC 1.14.99.60). Genes: coq7 (A1232T_01624, A0A1R4GVZ0)
  a 5-methoxy-2-methyl-3-(all-trans-polyprenyl)benzene-1,4-diol + AH2 + O2 = a 3-demethylubiquinol + A + H2O [RHEA:50908]
Other members. Genes: ubiH (A1232T_00013, A0A1R4G8M1), ubiF (A1232T_00012, A0A1R4G937)

Pathway: ubiquinone biosynthesis (cofactor biosynthesis) in Psychrobacter piechaudii.
